Ergothioneine biosynthesis in Actinomadura syzygii

Class: Amino-acid biosynthesis. Proteins placed by automatic annotation (unreviewed entries).

Member: glutamate--cysteine ligase (EC 6.3.2.2). Genes: egtA (FXF65_20320, A0A5D0U8D1)
  L-cysteine + L-glutamate + ATP = gamma-L-glutamyl-L-cysteine + ADP + phosphate + H(+) [RHEA:13285]
Member: L-histidine N(alpha)-methyltransferase (EC 2.1.1.44). Genes: egtD (FXF65_20335, A0A5D0UA89)
  L-histidine + 3 S-adenosyl-L-methionine = hercynine + 3 S-adenosyl-L-homocysteine + 3 H(+) [RHEA:38471]
Member: gamma-glutamyl hercynylcysteine S-oxide synthase (EC 1.14.99.50). Genes: egtB (FXF65_20325, A0A5D0U7B1)
  gamma-L-glutamyl-L-cysteine + hercynine + O2 = gamma-L-glutamyl-hercynylcysteine S-oxide + H2O [RHEA:42672]
Member: gamma-glutamyl hercynylcysteine S-oxide hydrolase (EC 3.5.1.118). Genes: egtC (FXF65_20330, A0A5D0U6D9)
  gamma-L-glutamyl-hercynylcysteine S-oxide + H2O = S-(hercyn-2-yl)-L-cysteine S-oxide + L-glutamate [RHEA:42684]
